Organism: Thermoanaerobaculum aquaticum. Proteins placed by automatic annotation (unreviewed entries).

Member: acyl phosphate:glycerol-3-phosphate acyltransferase (EC 2.3.1.275). Genes: plsY (EG19_11955, A0A062XPC5), plsY (EG19_09805, A0A062XV06)
  an acyl phosphate + sn-glycerol 3-phosphate = a 1-acyl-sn-glycero-3-phosphate + phosphate [RHEA:34075]
Member: phosphate acyltransferase (EC 2.3.1.274). Genes: plsX (EG19_08225, A0A062XQB9)
  a fatty acyl-[ACP] + phosphate = an acyl phosphate + holo-[ACP] [RHEA:42292]

Pathway: phospholipid metabolism (lipid metabolism) in Thermoanaerobaculum aquaticum.
